Ubiquinone biosynthesis in Candidatus Photodesmus katoptron Akat1

Class: Cofactor biosynthesis. Proteins placed by automatic annotation (unreviewed entries).

Member: 4-hydroxybenzoate polyprenyltransferase (EC 2.5.1.39). Genes: ubiA (O1U_0805, S3DZV8)
  all-trans-octaprenyl diphosphate + 4-hydroxybenzoate = 4-hydroxy-3-(all-trans-octaprenyl)benzoate + diphosphate [RHEA:27782]
Member: 2-methoxy-6-polyprenyl-1,4-benzoquinol methylase (EC 2.1.1.201); demethylmenaquinone methyltransferase (EC 2.1.1.163). Genes: ubiE (O1U_0475, S3DHT1)
  a 2-methoxy-6-(all-trans-polyprenyl)benzene-1,4-diol + S-adenosyl-L-methionine = a 5-methoxy-2-methyl-3-(all-trans-polyprenyl)benzene-1,4-diol + S-adenosyl-L-homocysteine + H(+) [RHEA:28286]
  a 2-demethylmenaquinol + S-adenosyl-L-methionine = a menaquinol + S-adenosyl-L-homocysteine + H(+) [RHEA:42640]
Member: 3-demethylubiquinol 3-O-methyltransferase (EC 2.1.1.64); 2-polyprenyl-6-hydroxyphenol methylase (EC 2.1.1.222). Genes: ubiG (O1U_0222, S3E0S5)
  a 3-demethylubiquinol + S-adenosyl-L-methionine = a ubiquinol + S-adenosyl-L-homocysteine + H(+) [RHEA:44380]
  a 3-(all-trans-polyprenyl)benzene-1,2-diol + S-adenosyl-L-methionine = a 2-methoxy-6-(all-trans-polyprenyl)phenol + S-adenosyl-L-homocysteine + H(+) [RHEA:31411]
Other members. Genes: O1U_0612 (S3DG01), ubiD (O1U_0789, S3DIE2), ubiK (O1U_0488, S3DJY3), O1U_0688 (S3EGV0), ubiJ (O1U_0476, S3EIJ8)
